One subsystem of EMBL GEMs Colwellia agarivorans QM50, a genome-scale metabolic model of Colwellia agarivorans QM50: 4 reactions and 1 gene.
The model file names no subsystems; reactions are grouped by the subsystem or pathway that their identifiers have in BiGG, VMH, KEGG or MetaCyc, so a group may be only a fragment of its pathway.

1. Benzoylsuccinyl-CoA thiolase
   CoA + 4 H+ + O-Succinylbenzoyl-CoA <-> Succinyl-CoA + Benzoyl-CoA  (cytosol)

2. Succinyl:benzoate CoA transferase
   4 H+ + Succinyl-CoA + Benzoate <-> Succinate + Benzoyl-CoA  (cytosol)

3. Benzaldehyde dehydrogenase, EC 1.2.1.29
   H2O + NAD+ + Benzaldehyde -> 2 H+ + NADH + Benzoate  (cytosol)
   Genes: WP_077338192.1

4. VNDH 2, EC 1.2.1.64
   H2O + NAD+ + 4-Hydroxybenzaldehyde -> 4-Hydroxybenzoate + 2 H+ + NADH  (cytosol)
   Genes: WP_077338192.1

Subsystem: Aromatic Compound degradation